Organism: Microlunatus elymi. Proteins placed by automatic annotation (unreviewed entries).

Other members. Genes: FOE78_22545 (A0A516Q4E4)

Pathway: dTDP-L-rhamnose biosynthesis (carbohydrate biosynthesis) in Microlunatus elymi.
